Organism: Solanum tuberosum
Source: MapMan bin assignment (PLAZA 5.0)

Genes assigned to this bin (1):
- LOC102586911 (uncharacterized LOC102586911)

MapMan bin: RNA processing > RNA 3'-end processing > snRNA maturation > DSP snRNA processing complex > component DSP1
Identifier: 16.3.2.1.1
Parent bin: RNA processing > RNA 3'-end processing > snRNA maturation > DSP snRNA processing complex
